Pentose phosphate pathway - Burkholderia seminalis
KEGG pathway bsem00030
Organism: Burkholderia seminalis (Prokaryotes > Bacteria > Betaproteobacteria > Burkholderia)
Derived from the reference map by orthology, which does not show that the pathway is active here.
Class: Metabolism > Carbohydrate metabolism

[Pentose phosphate pathway (Pentose phosphate cycle) (module M00004, complete in this genome)]
Step 1: beta-D-Glucose 6-phosphate => D-Glucono-1,5-lactone 6-phosphate. beta-D-Glucose 6-phosphate + NADP+ <=> D-Glucono-1,5-lactone 6-phosphate + NADPH + H+ (R02736, EC 1.1.1.363, 1.1.1.49). Catalysed by glucose-6-phosphate 1-dehydrogenase: WJ12_32915, WJ12_04425. Alternatively: beta-D-Glucose 6-phosphate + NAD+ <=> D-Glucono-1,5-lactone 6-phosphate + NADH + H+ (R10907, EC 1.1.1.363). Catalysed by glucose-6-phosphate 1-dehydrogenase: WJ12_32915, WJ12_04425.
Step 2: D-Glucono-1,5-lactone 6-phosphate => 6-Phospho-D-gluconate. D-Glucono-1,5-lactone 6-phosphate + H2O <=> 6-Phospho-D-gluconate (R02035, EC 3.1.1.31). Catalysed by 6-phosphogluconolactonase: WJ12_04420; 6-phosphogluconolactonase: WJ12_11000, WJ12_11760.
Step 3: 6-Phospho-D-gluconate => D-Ribulose 5-phosphate. 6-Phospho-D-gluconate + NADP+ <=> D-Ribulose 5-phosphate + CO2 + NADPH + H+ (R01528, EC 1.1.1.44). Catalysed by 6-phosphogluconate dehydrogenase: WJ12_24940. Alternatively: 6-Phospho-D-gluconate + NAD+ <=> D-Ribulose 5-phosphate + CO2 + NADH + H+ (R10221, EC 1.1.1.343). Catalysed by 6-phosphogluconate dehydrogenase: WJ12_24940.
Step 4: D-Ribulose 5-phosphate <=> D-Xylulose 5-phosphate (R01529, EC 5.1.3.1). Catalysed by ribulose-phosphate 3-epimerase: WJ12_02300.
Step 5: From the product of step 3: D-Ribulose 5-phosphate <=> D-Ribose 5-phosphate. D-Ribose 5-phosphate <=> D-Ribulose 5-phosphate (R01056, EC 5.3.1.6). Catalysed by ribose 5-phosphate isomerase A: WJ12_07665.
Step 6: D-Ribose 5-phosphate + D-Xylulose 5-phosphate <=> Sedoheptulose 7-phosphate + D-Glyceraldehyde 3-phosphate. Sedoheptulose 7-phosphate + D-Glyceraldehyde 3-phosphate <=> D-Ribose 5-phosphate + D-Xylulose 5-phosphate (R01641, EC 2.2.1.1). Catalysed by transketolase: WJ12_02810.
Step 7: Sedoheptulose 7-phosphate + D-Glyceraldehyde 3-phosphate <=> D-Erythrose 4-phosphate + D-Fructose 6-phosphate (R08575, EC 2.2.1.2). Catalysed by transaldolase: WJ12_11825.
Step 8: D-Erythrose 4-phosphate + D-Xylulose 5-phosphate <=> D-Fructose 6-phosphate + D-Glyceraldehyde 3-phosphate. D-Fructose 6-phosphate + D-Glyceraldehyde 3-phosphate <=> D-Erythrose 4-phosphate + D-Xylulose 5-phosphate (R01067, EC 2.2.1.1). Catalysed by transketolase: WJ12_02810.
Step 9: D-Fructose 6-phosphate <=> alpha-D-Glucose 6-phosphate. alpha-D-Glucose 6-phosphate <=> D-Fructose 6-phosphate (R13199, EC 5.3.1.9). Catalysed by glucose-6-phosphate isomerase: WJ12_09605.
Step 10: alpha-D-Glucose 6-phosphate <=> beta-D-Glucose 6-phosphate (R02739, EC 5.3.1.9). Catalysed by glucose-6-phosphate isomerase: WJ12_09605.

[Entner-Doudoroff pathway, glucose-6P => glyceraldehyde-3P + pyruvate (module M00008, complete in this genome)]
Step 1: beta-D-Glucose 6-phosphate => D-Glucono-1,5-lactone 6-phosphate. Reaction R02736 (WJ12_32915, WJ12_04425), as in step 1 of module M00004.
Step 2: D-Glucono-1,5-lactone 6-phosphate => 6-Phospho-D-gluconate. Reaction R02035 (WJ12_04420, WJ12_11000, WJ12_11760), as in step 2 of module M00004.
Step 3: 6-Phospho-D-gluconate => 2-Dehydro-3-deoxy-6-phospho-D-gluconate. 6-Phospho-D-gluconate <=> 2-Dehydro-3-deoxy-6-phospho-D-gluconate + H2O (R02036, EC 4.2.1.12). Catalysed by phosphogluconate dehydratase: WJ12_02920.
Step 4: 2-Dehydro-3-deoxy-6-phospho-D-gluconate <=> D-Glyceraldehyde 3-phosphate + Pyruvate (R05605, EC 4.1.2.14). Catalysed by 2-dehydro-3-deoxyphosphogluconate aldolase / (4S)-4-hydroxy-2-oxoglutarate aldolase: WJ12_02925.

[Formaldehyde assimilation, ribulose monophosphate pathway (module M00345, partly present)]
Step 1: D-Ribulose 5-phosphate + Formaldehyde <=> D-arabino-Hex-3-ulose 6-phosphate. Reaction R05338. No gene is listed for this step.
Step 2: D-arabino-Hex-3-ulose 6-phosphate <=> D-Fructose 6-phosphate. Reaction R05339. No gene is listed for this step.
Step 3: D-Fructose 6-phosphate => D-Fructose 1,6-bisphosphate. ATP + D-Fructose 6-phosphate <=> ADP + D-Fructose 1,6-bisphosphate (R00756, EC 2.7.1.11). Catalysed by 6-phosphofructokinase 2: WJ12_16280.
Step 4: D-Fructose 1,6-bisphosphate <=> D-Glyceraldehyde 3-phosphate. D-Fructose 1,6-bisphosphate <=> Glycerone phosphate + D-Glyceraldehyde 3-phosphate (R01068, EC 4.1.2.13). Catalysed by fructose-bisphosphate aldolase, class II: WJ12_13165.

[Further reactions]
D-Ribose 5-phosphate <=> 5-Phospho-alpha-D-ribose 1-diphosphate. ATP + D-Ribose 5-phosphate <=> AMP + 5-Phospho-alpha-D-ribose 1-diphosphate (R01049, EC 2.7.6.1). Catalysed by ribose-phosphate pyrophosphokinase: WJ12_14080.
2-Dehydro-3-deoxy-D-gluconate => 2-Dehydro-3-deoxy-6-phospho-D-gluconate. ATP + 2-Dehydro-3-deoxy-D-gluconate <=> ADP + 2-Dehydro-3-deoxy-6-phospho-D-gluconate (R01541, EC 2.7.1.45). Catalysed by 2-dehydro-3-deoxygluconokinase: WJ12_08685, WJ12_08930.
D-Glyceraldehyde 3-phosphate => 3-Phospho-D-glycerate. D-Glyceraldehyde 3-phosphate + NADP+ + H2O <=> 3-Phospho-D-glycerate + NADPH + H+ (R01058, EC 1.2.1.9). Catalysed by glyceraldehyde-3-phosphate dehydrogenase (NADP+): WJ12_22485.
D-Fructose 1,6-bisphosphate => D-Fructose 6-phosphate. D-Fructose 1,6-bisphosphate + H2O <=> D-Fructose 6-phosphate + Orthophosphate (R00762, EC 3.1.3.11). Catalysed by fructose-1,6-bisphosphatase I: WJ12_04685.
alpha-D-Glucose 6-phosphate <=> beta-D-Fructose 6-phosphate (R02740, EC 5.3.1.9). Catalysed by glucose-6-phosphate isomerase: WJ12_09605.
D-Gluconic acid => 6-Phospho-D-gluconate. ATP + D-Gluconic acid <=> ADP + 6-Phospho-D-gluconate (R01737, EC 2.7.1.12). Catalysed by gluconokinase: WJ12_02935.
D-Gluconic acid <=> 2-Keto-D-gluconic acid. D-Gluconic acid + NADP+ <=> 2-Keto-D-gluconic acid + NADPH + H+ (R01739, EC 1.1.1.215). Catalysed by glyoxylate/hydroxypyruvate/2-ketogluconate reductase: WJ12_08675, WJ12_05145.
D-Gluconic acid => 2-Keto-D-gluconic acid. D-Gluconic acid + FAD <=> 2-Keto-D-gluconic acid + FADH2 (R01741, EC 1.1.99.3). Catalysed by gluconate 2-dehydrogenase alpha chain: WJ12_26590; gluconate 2-dehydrogenase gamma chain: WJ12_26585.
D-Glucose => D-Glucono-1,5-lactone. D-Glucose + Quinone <=> D-Glucono-1,5-lactone + Hydroquinone (R00305, EC 1.1.5.9). Catalysed by glucose dehydrogenase: WJ12_28605.
D-Glucono-1,5-lactone => D-Gluconic acid. D-Glucono-1,5-lactone + H2O <=> D-Gluconic acid (R01519, EC 3.1.1.17). Catalysed by gluconolactonase: WJ12_31235.
D-Ribose <=> D-Ribose 5-phosphate. ATP + D-Ribose <=> ADP + D-Ribose 5-phosphate (R01051, EC 2.7.1.15). Catalysed by ribokinase: WJ12_19290, WJ12_07960, WJ12_18020.
alpha-D-Ribose 1-phosphate <=> D-Ribose 5-phosphate (R01057, EC 5.4.2.2). Catalysed by phosphomannomutase / phosphoglucomutase: WJ12_04085.
2-Deoxy-D-ribose 5-phosphate <=> D-Glyceraldehyde 3-phosphate. 2-Deoxy-D-ribose 5-phosphate <=> D-Glyceraldehyde 3-phosphate + Acetaldehyde (R01066, EC 4.1.2.4). Catalysed by deoxyribose-phosphate aldolase: WJ12_18040.
Deoxyribose <=> 2-Deoxy-D-ribose 5-phosphate. 2-Deoxy-D-ribose 5-phosphate + ADP <=> Deoxyribose + ATP (R02750, EC 2.7.1.15, 2.7.1.229). Catalysed by ribokinase: WJ12_19290, WJ12_07960, WJ12_18020.

[Modules complete in this genome]
Pentose phosphate pathway (Pentose phosphate cycle) (M00004)
PRPP biosynthesis, ribose-5P => PRPP (M00005)
Pentose phosphate pathway, oxidative phase, glucose-6P => ribulose-5P (M00006)
Pentose phosphate pathway, non-oxidative phase, fructose-6P => ribose-5P (M00007)
Entner-Doudoroff pathway, glucose-6P => glyceraldehyde-3P + pyruvate (M00008)
